L-arginine biosynthesis in Viridibacillus arenosi FSL R5-213

Class: Amino-acid biosynthesis. Proteins placed by automatic annotation (unreviewed entries).

Sub-pathway: N(2)-acetyl-L-ornithine from L-glutamate
Step 1 of 4: amino-acid N-acetyltransferase (EC 2.3.1.1); glutamate N-acetyltransferase (EC 2.3.1.35). Genes: argJ (C176_06237, W4F0A9)
  L-glutamate + acetyl-CoA = N-acetyl-L-glutamate + CoA + H(+) [RHEA:24292]
  N(2)-acetyl-L-ornithine + L-glutamate = N-acetyl-L-glutamate + L-ornithine [RHEA:15349]
Step 2 of 4: acetylglutamate kinase (EC 2.7.2.8). Genes: argB (C176_06242, W4F1F3)
  N-acetyl-L-glutamate + ATP = N-acetyl-L-glutamyl 5-phosphate + ADP [RHEA:14629]
Step 3 of 4: N-acetyl-gamma-glutamyl-phosphate reductase (EC 1.2.1.38). Genes: argC (C176_06232, W4F1T8)
  N-acetyl-L-glutamate 5-semialdehyde + phosphate + NADP(+) = N-acetyl-L-glutamyl 5-phosphate + NADPH + H(+) [RHEA:21588]
Step 4 of 4: acetylornithine transaminase (EC 2.6.1.11). Genes: argD (C176_06247, W4F0H3)
  N(2)-acetyl-L-ornithine + 2-oxoglutarate = N-acetyl-L-glutamate 5-semialdehyde + L-glutamate [RHEA:18049]

Sub-pathway: carbamoyl phosphate from bicarbonate
Step 1 of 1: carbamoyl-phosphate synthase (glutamine-hydrolyzing) (EC 6.3.5.5). Genes: carA (C176_10192, W4EYV2)
  hydrogencarbonate + L-glutamine + 2 ATP + H2O = carbamoyl phosphate + L-glutamate + 2 ADP + phosphate + 2 H(+) [RHEA:18633]
  L-glutamine + H2O = L-glutamate + NH4(+) [RHEA:15889]
Step 1 of 1: carbamoyl-phosphate synthase (glutamine-hydrolyzing) (EC 6.3.5.5); carbamoyl-phosphate synthase (ammonia) (EC 6.3.4.16). Genes: carB (C176_10197, W4EZZ9)
  hydrogencarbonate + L-glutamine + 2 ATP + H2O = carbamoyl phosphate + L-glutamate + 2 ADP + phosphate + 2 H(+) [RHEA:18633]
  hydrogencarbonate + NH4(+) + 2 ATP = carbamoyl phosphate + 2 ADP + phosphate + 2 H(+) [RHEA:18029]

Sub-pathway: L-arginine from L-ornithine and carbamoyl phosphate
Step 2 of 3: argininosuccinate synthase (EC 6.3.4.5). Genes: argG (C176_07372, W4F179)
  L-citrulline + L-aspartate + ATP = 2-(N(omega)-L-arginino)succinate + AMP + diphosphate + H(+) [RHEA:10932]
Step 3 of 3: argininosuccinate lyase (EC 4.3.2.1). Genes: argH (C176_07367, W4F242)
  2-(N(omega)-L-arginino)succinate = fumarate + L-arginine [RHEA:24020]

Not placed at a step:
Other members. Genes: argR (C176_11674, W4EYQ4)
